A KEGG organism pathway
Organism: Salinimonas sediminis (Prokaryotes > Bacteria > other Gammaproteobacteria > Salinimonas)
Derived from the reference map by orthology, which does not show that the pathway is active here.

## Interactions and regulation (reference wiring, genes placed by orthology)
Key: -> activation, -| inhibition, => induced expression, =| repressed expression, --- binding, -+- dissociation, ..> indirect effect, -/- lost interaction, ... state change.
D0Y50_04825 [cheA]/D0Y50_15815 [cheA] -> cheY group (cheY, D0Y50_05795 [cheY], D0Y50_15810 [cheY], D0Y50_17975 [cheY]); D0Y50_04830 [cheB]/D0Y50_15840 [cheB]/D0Y50_02550 [cheBR]; D0Y50_04505 [cheV]/D0Y50_13735 [cheV] (phosphorylation)
D0Y50_04830 [cheB]/D0Y50_15840 [cheB]/D0Y50_02550 [cheBR] -> D0Y50_01235 [mcp] group (D0Y50_01235 [mcp], D0Y50_01625 [mcp], D0Y50_02260 [mcp], D0Y50_02395 [mcp], D0Y50_03070 [mcp], D0Y50_08350 [mcp], D0Y50_11390 [mcp], D0Y50_13390 [mcp], D0Y50_13580 [mcp], D0Y50_15805 [mcp], D0Y50_15825 [mcp], D0Y50_17865 [mcp], D0Y50_17970 [mcp], D0Y50_18510 [mcp]); D0Y50_01280 [aer] (demethylation, inhibition)
D0Y50_01280 [aer] -> the complex of D0Y50_04840 [cheW]/D0Y50_04845 [cheW] + D0Y50_04825 [cheA]/D0Y50_15815 [cheA]
D0Y50_01235 [mcp] group -> the complex of D0Y50_04840 [cheW]/D0Y50_04845 [cheW] + D0Y50_04825 [cheA]/D0Y50_15815 [cheA]
cheY group ..> the complex of fliN + fliM + fliG
cheY group -+- D0Y50_15850 [cheC]
D0Y50_15850 [cheC] --- cheD
cheD -> D0Y50_01235 [mcp] group; D0Y50_01280 [aer]
the complex of fliN + fliM + fliG ..> the complex of pomA + motB
D0Y50_04510 [cheR]/D0Y50_15830 [cheR]/D0Y50_02550 [cheBR] -> D0Y50_01235 [mcp] group; D0Y50_01280 [aer] (methylation, inhibition)
D0Y50_04820 [cheZ] -| cheY group (dephosphorylation)
D0Y50_17705 [cheX] -| cheY group (dephosphorylation)
fliN -| cheY group (dephosphorylation)

## Genes
D0Y50_01235: PAS domain S-box protein [K03406]
D0Y50_01625: methyl-accepting chemotaxis protein [K03406]
D0Y50_02260: methyl-accepting chemotaxis protein [K03406]
D0Y50_02395: methyl-accepting chemotaxis protein [K03406]
D0Y50_03070: methyl-accepting chemotaxis protein [K03406]
D0Y50_08350: methyl-accepting chemotaxis protein [K03406]
D0Y50_11390: methyl-accepting chemotaxis protein [K03406]
D0Y50_13390: methyl-accepting chemotaxis protein [K03406]
D0Y50_13580: methyl-accepting chemotaxis protein [K03406]
D0Y50_15805: methyl-accepting chemotaxis protein [K03406]
D0Y50_15825: methyl-accepting chemotaxis protein [K03406]
D0Y50_17865: methyl-accepting chemotaxis protein [K03406]
D0Y50_17970: PAS domain S-box protein [K03406]
D0Y50_18510: chemotaxis protein [K03406]
D0Y50_01280: PAS domain S-box protein [K03776]
D0Y50_04825: chemotaxis protein CheA [K03407; EC 2.7.13.3]
D0Y50_15815: chemotaxis protein CheA [K03407; EC 2.7.13.3]
D0Y50_04840: chemotaxis protein CheW [K03408]
D0Y50_04845: chemotaxis protein CheW [K03408]
cheY (D0Y50_04815): chemotaxis protein CheY [K03413]
D0Y50_05795: response regulator [K03413]
D0Y50_15810: response regulator [K03413]
D0Y50_17975: response regulator [K03413]
D0Y50_15850: chemotaxis protein CheC [K03410]
D0Y50_04820: protein phosphatase CheZ [K03414]
D0Y50_17705: chemotaxis protein CheX [K03409]
D0Y50_04830: chemotaxis response regulator protein-glutamate methylesterase [K03412; EC 3.1.1.61, 3.5.1.44]
D0Y50_15840: chemotaxis response regulator protein-glutamate methylesterase [K03412; EC 3.1.1.61, 3.5.1.44]
D0Y50_02550: EAL domain-containing protein [K13924; EC 2.1.1.80, 3.1.1.61]
D0Y50_04505: chemotaxis signal transduction protein CheV [K03415]
D0Y50_13735: chemotaxis protein CheV [K03415]
cheD (D0Y50_15835): chemoreceptor glutamine deamidase CheD [K03411; EC 3.5.1.44]
cheD (D0Y50_17965): chemoreceptor glutamine deamidase CheD [K03411; EC 3.5.1.44]
D0Y50_04510: protein-glutamate O-methyltransferase CheR [K00575; EC 2.1.1.80]
D0Y50_15830: chemotaxis protein CheR [K00575; EC 2.1.1.80]
fliG (D0Y50_04730): flagellar motor switch protein FliG [K02410]
fliM (D0Y50_04760): flagellar motor switch protein FliM [K02416]
fliN (D0Y50_04765): flagellar motor switch protein FliN [K02417]
pomA (D0Y50_12970): flagellar motor protein PomA [K02556]
motB (D0Y50_12965): flagellar motor protein MotB [K02557]

Name of this pathway: Bacterial chemotaxis - Salinimonas sediminis
KEGG pathway salm02030
Class: Cellular Processes > Cell motility

Chemotaxis is the process by which cells sense chemical gradients in their environment and then move towards more favorable conditions. In chemotaxis, events at the receptors control autophosphorylation of the CheA histidine kinase, and the phosphohistidine is the substrate for the response regulator CheY, which catalyzes the transfer of the phosphoryl group to a conserved aspartate. The resulting CheY-P can interact with the switch mechanism in the motor. This interaction causes a change in behavior, such as in direction or speed of rotation of flagella.
